A KEGG organism pathway
Organism: Georgenia wutianyii (Prokaryotes > Bacteria > Actinomycetota > Georgenia)
The steps and any description are KEGG's general ones. This genome's genes are matched to them by orthology.

Reactions
* UDP-N-acetyl-alpha-D-glucosamine => UDP-N-acetyl-3-(1-carboxyvinyl)-D-glucosamine. Phosphoenolpyruvate + UDP-N-acetyl-alpha-D-glucosamine <=> UDP-N-acetyl-3-(1-carboxyvinyl)-D-glucosamine + Orthophosphate (R00660, EC 2.5.1.7). Catalysed by UDP-N-acetylglucosamine 1-carboxyvinyltransferase: murA (FE251_11065).
* UDP-N-acetyl-3-(1-carboxyvinyl)-D-glucosamine => UDP-N-acetylmuramate. UDP-N-acetylmuramate + NAD+ <=> UDP-N-acetyl-3-(1-carboxyvinyl)-D-glucosamine + NADH + H+ (R03191, EC 1.3.1.98). Catalysed by UDP-N-acetylmuramate dehydrogenase: FE251_13425.
* UDP-N-acetylmuramate => UDP-N-acetylmuramoyl-L-alanine. ATP + UDP-N-acetylmuramate + L-Alanine <=> ADP + Orthophosphate + UDP-N-acetylmuramoyl-L-alanine (R03193, EC 6.3.2.8). Catalysed by UDP-N-acetylmuramate--alanine ligase: FE251_05355.
* UDP-N-acetylmuramoyl-L-alanine => UDP-N-acetylmuramoyl-L-alanyl-D-glutamate. ATP + UDP-N-acetylmuramoyl-L-alanine + D-Glutamate <=> ADP + Orthophosphate + UDP-N-acetylmuramoyl-L-alanyl-D-glutamate (R02783, EC 6.3.2.9). Catalysed by UDP-N-acetylmuramoylalanine--D-glutamate ligase: FE251_05340.
* UDP-N-acetylmuramoyl-L-alanyl-gamma-D-glutamyl-L-lysine + D-Alanyl-D-alanine => UDPMurNAc(oyl-L-Ala-D-gamma-Glu-L-Lys-D-Ala-D-Ala). ATP + UDP-N-acetylmuramoyl-L-alanyl-gamma-D-glutamyl-L-lysine + D-Alanyl-D-alanine <=> ADP + Orthophosphate + UDPMurNAc(oyl-L-Ala-D-gamma-Glu-L-Lys-D-Ala-D-Ala) (R04573, EC 6.3.2.10). Catalysed by UDP-N-acetylmuramoyl-tripeptide--D-alanyl-D-alanine ligase: FE251_05330.
* UDPMurNAc(oyl-L-Ala-D-gamma-Glu-L-Lys-D-Ala-D-Ala) + di-trans,poly-cis-Undecaprenyl phosphate => MurAc(oyl-L-Ala-D-gamma-Glu-L-Lys-D-Ala-D-Ala)-diphospho-undecaprenol. UDPMurNAc(oyl-L-Ala-D-gamma-Glu-L-Lys-D-Ala-D-Ala) + di-trans,poly-cis-Undecaprenyl phosphate <=> UMP + MurAc(oyl-L-Ala-D-gamma-Glu-L-Lys-D-Ala-D-Ala)-diphospho-undecaprenol (R05629, EC 2.7.8.13). Catalysed by phospho-N-acetylmuramoyl-pentapeptide-transferase: FE251_05335.
* MurAc(oyl-L-Ala-D-gamma-Glu-L-Lys-D-Ala-D-Ala)-diphospho-undecaprenol => Undecaprenyl-diphospho-N-acetylmuramoyl-(N-acetylglucosamine)-L-alanyl-gamma-D-glutamyl-L-lysyl-D-alanyl-D-alanine. MurAc(oyl-L-Ala-D-gamma-Glu-L-Lys-D-Ala-D-Ala)-diphospho-undecaprenol + UDP-N-acetyl-alpha-D-glucosamine <=> Undecaprenyl-diphospho-N-acetylmuramoyl-(N-acetylglucosamine)-L-alanyl-gamma-D-glutamyl-L-lysyl-D-alanyl-D-alanine + UDP (R05662, EC 2.4.1.227). Catalysed by UDP-N-acetylglucosamine--N-acetylmuramyl-(pentapeptide) pyrophosphoryl-undecaprenol N-acetylglucosamine transferase: FE251_13210, murG (FE251_05350).
* UDP-N-acetylmuramoyl-L-alanyl-D-glutamate => UDP-N-acetylmuramoyl-L-alanyl-gamma-D-glutamyl-meso-2,6-diaminopimelate. ATP + UDP-N-acetylmuramoyl-L-alanyl-D-glutamate + meso-2,6-Diaminoheptanedioate <=> ADP + Orthophosphate + UDP-N-acetylmuramoyl-L-alanyl-gamma-D-glutamyl-meso-2,6-diaminopimelate (R02788, EC 6.3.2.13). Catalysed by UDP-N-acetylmuramoyl-L-alanyl-D-glutamate--2,6-diaminopimelate ligase: FE251_09845.
* UDP-N-acetylmuramoyl-L-alanyl-gamma-D-glutamyl-meso-2,6-diaminopimelate + D-Alanyl-D-alanine => UDP-N-acetylmuramoyl-L-alanyl-D-glutamyl-6-carboxy-L-lysyl-D-alanyl-D-alanine. ATP + UDP-N-acetylmuramoyl-L-alanyl-gamma-D-glutamyl-meso-2,6-diaminopimelate + D-Alanyl-D-alanine <=> ADP + Orthophosphate + UDP-N-acetylmuramoyl-L-alanyl-D-glutamyl-6-carboxy-L-lysyl-D-alanyl-D-alanine (R04617, EC 6.3.2.10). Catalysed by UDP-N-acetylmuramoyl-tripeptide--D-alanyl-D-alanine ligase: FE251_05330.
* UDP-N-acetylmuramoyl-L-alanyl-D-glutamyl-6-carboxy-L-lysyl-D-alanyl-D-alanine + di-trans,poly-cis-Undecaprenyl phosphate => Undecaprenyl-diphospho-N-acetylmuramoyl-L-alanyl-D-glutamyl-meso-2,6-diaminopimeloyl-D-alanyl-D-alanine. UDP-N-acetylmuramoyl-L-alanyl-D-glutamyl-6-carboxy-L-lysyl-D-alanyl-D-alanine + di-trans,poly-cis-Undecaprenyl phosphate <=> UMP + Undecaprenyl-diphospho-N-acetylmuramoyl-L-alanyl-D-glutamyl-meso-2,6-diaminopimeloyl-D-alanyl-D-alanine (R05630, EC 2.7.8.13). Catalysed by phospho-N-acetylmuramoyl-pentapeptide-transferase: FE251_05335.
* Undecaprenyl-diphospho-N-acetylmuramoyl-L-alanyl-D-glutamyl-meso-2,6-diaminopimeloyl-D-alanyl-D-alanine => Undecaprenyl-diphospho-N-acetylmuramoyl-(N-acetylglucosamine)-L-alanyl-D-glutamyl-meso-2,6-diaminopimeloyl-D-alanyl-D-alanine. Undecaprenyl-diphospho-N-acetylmuramoyl-L-alanyl-D-glutamyl-meso-2,6-diaminopimeloyl-D-alanyl-D-alanine + UDP-N-acetyl-alpha-D-glucosamine <=> Undecaprenyl-diphospho-N-acetylmuramoyl-(N-acetylglucosamine)-L-alanyl-D-glutamyl-meso-2,6-diaminopimeloyl-D-alanyl-D-alanine + UDP (R05032, EC 2.4.1.227). Catalysed by UDP-N-acetylglucosamine--N-acetylmuramyl-(pentapeptide) pyrophosphoryl-undecaprenol N-acetylglucosamine transferase: FE251_13210, murG.
* UDP-N-acetyl-3-(1-carboxyvinyl)-D-glucosamine => UDP-N-acetylmuramate. UDP-N-acetylmuramate + NADP+ <=> UDP-N-acetyl-3-(1-carboxyvinyl)-D-glucosamine + NADPH + H+ (R03192, EC 1.3.1.98). Catalysed by UDP-N-acetylmuramate dehydrogenase: FE251_13425.
* D-Alanine <=> D-Alanyl-D-alanine. ATP + 2 D-Alanine <=> ADP + Orthophosphate + D-Alanyl-D-alanine (R01150, EC 6.3.2.4). Catalysed by D-alanine-D-alanine ligase: FE251_11010, FE251_15315.
* trans,trans-Farnesyl diphosphate => di-trans,poly-cis-Undecaprenyl diphosphate. trans,trans-Farnesyl diphosphate + 8 Isopentenyl diphosphate <=> di-trans,poly-cis-Undecaprenyl diphosphate + 8 Diphosphate (R06447, EC 2.5.1.31). Catalysed by undecaprenyl diphosphate synthase: FE251_05690.
* di-trans,poly-cis-Undecaprenyl diphosphate => di-trans,poly-cis-Undecaprenyl phosphate. di-trans,poly-cis-Undecaprenyl diphosphate + H2O <=> di-trans,poly-cis-Undecaprenyl phosphate + Orthophosphate (R05627, EC 3.6.1.27). Catalysed by undecaprenyl-diphosphatase: FE251_06840.

Other genes on the map
* FE251_05325: penicillin-binding protein 2 [K03587; EC 3.4.16.4]
* FE251_00115: penicillin-binding protein 2 [K05364]
* dacB (FE251_13960): D-alanyl-D-alanine carboxypeptidase/D-alanyl-D-alanine-endopeptidase [K07259; EC 3.4.16.4, 3.4.21.-]
* FE251_09650: hypothetical protein [K21469; EC 3.4.16.4]
* FE251_09200: peptidase M15 [K07260; EC 3.4.17.14]
* FE251_09750: peptidase M15 [K07260; EC 3.4.17.14]
* FE251_03135: hypothetical protein [K07260; EC 3.4.17.14]

Compounds on the reference map, across all species
UDP-N-acetyl-alpha-D-glucosamine; D-Alanine; trans,trans-Farnesyl diphosphate; UDP-N-acetylmuramoyl-L-alanyl-D-glutamate; D-Alanyl-D-alanine; UDP-N-acetylmuramate; UDP-N-acetylmuramoyl-L-alanine; di-trans,poly-cis-Undecaprenyl diphosphate; UDP-N-acetyl-3-(1-carboxyvinyl)-D-glucosamine; UDPMurNAc(oyl-L-Ala-D-gamma-Glu-L-Lys-D-Ala-D-Ala); MurAc(oyl-L-Ala-D-gamma-Glu-L-Lys-D-Ala-D-Ala)-diphospho-undecaprenol; UDP-N-acetylmuramoyl-L-alanyl-gamma-D-glutamyl-meso-2,6-diaminopimelate; UDP-N-acetylmuramoyl-L-alanyl-D-glutamyl-6-carboxy-L-lysyl-D-alanyl-D-alanine; UDP-N-acetylmuramoyl-L-alanyl-gamma-D-glutamyl-L-lysine; Undecaprenyl-diphospho-N-acetylmuramoyl-(N-acetylglucosamine)-L-alanyl-gamma-D-glutamyl-L-lysyl-D-alanyl-D-alanine; Undecaprenyl-diphospho-N-acetylmuramoyl-(N-acetylglucosamine)-L-alanyl-D-isoglutaminyl-L-lysyl-D-alanyl-D-alanine; Undecaprenyl-diphospho-N-acetylmuramoyl-(N-acetylglucosamine)-L-alanyl-D-isoglutaminyl-L-lysyl-(glycyl)5-D-alanyl-D-alanine; Crosslinked peptidoglycan; Undecaprenyl-diphospho-N-acetylmuramoyl-L-alanyl-D-glutamyl-meso-2,6-diaminopimeloyl-D-alanyl-D-alanine; Undecaprenyl-diphospho-N-acetylmuramoyl-(N-acetylglucosamine)-L-alanyl-D-glutamyl-meso-2,6-diaminopimeloyl-D-alanyl-D-alanine; Undecaprenyl-diphospho-N-acetylmuramoyl-(N-acetylglucosamine)-L-alanyl-D-isoglutaminyl-L-lysyl-(glycyl)-D-alanyl-D-alanine; Undecaprenyl-diphospho-N-acetylmuramoyl-(N-acetylglucosamine)-L-alanyl-D-isoglutaminyl-L-lysyl-(glycyl)3-D-alanyl-D-alanine; Undecaprenyl-diphospho-N-acetylmuramoyl-(N-acetylglucosamine)-L-alanyl-gamma-D-glutamyl-L-lysyl-(L-alanyl-L-alanyl)-D-alanyl-D-alanine; Undecaprenyl-diphospho-N-acetylmuramoyl-(N-acetylglucosamine)-L-alanyl-gamma-D-glutamyl-L-lysyl-(L-alanyl)-D-alanyl-D-alanine; di-trans,poly-cis-Undecaprenyl phosphate; di-trans,poly-cis-Undecaprenol; UDP-N-acetyl-alpha-D-muramoyl-L-alanyl-L-glutamate

The pathway described above: Peptidoglycan biosynthesis - Georgenia wutianyii
KEGG pathway gez00550
Class: Metabolism > Glycan biosynthesis and metabolism

Peptidoglycan is a macromolecule made of long aminosugar strands cross-linked by short peptides. It forms the cell wall in bacteria surrounding the cytoplasmic membrane. The glycan strands are typically comprised of repeating N-acetylglucosamine (GlcNAc) and N-acetylmuramic acid (MurNAc) disaccharides. Each MurNAc is linked to a peptide of three to five amino acid residues. Disaccharide subunits are first assembled on the cytoplasmic side of the bacterial membrane on a polyisoprenoid anchor (lipid I and II). Polymerization of disaccharide subunits by transglycosylases and cross-linking of glycan strands by transpeptidases occur on the other side of the membrane. Bacterial cell wall biosynthesis inhibitors form a major class of antibiotics.

Related pathways
* D-Amino acid metabolism; Amino sugar and nucleotide sugar metabolism; Terpenoid backbone biosynthesis
